cinnamoyl-CoA biosynthesis

Organism: Cucumis melo
Source: MuskmelonCyc enzyme list, placed on PMN pathways by enzyme name (computationally predicted pathway/genome database)

Reactions in order:
1. L-phenylalanine => trans-cinnamate + ammonium (EC 4.3.1.25, 4.3.1.24; PHENYLALANINE-AMMONIA-LYASE-RXN)
   enzyme: phenylalanine ammonia-lyase, encoded by MELO3C017809.2, MELO3C017810.2, MELO3C017811.2, MELO3C014222.2, MELO3C014223.2, MELO3C014224.2, MELO3C014225.2, MELO3C014226.2, MELO3C014227.2, MELO3C014228.2, MELO3C014229.2, MELO3C015503.2, MELO3C025786.2, MELO3C019809.2
2. trans-cinnamate + coenzyme A + ATP => (E)-cinnamoyl-CoA + AMP + diphosphate (EC 6.2.1; RXN-2001)
   enzyme: cinnamate:CoA ligase, encoded by MELO3C025105.2

Genes (15): MELO3C017809.2, MELO3C017810.2, MELO3C017811.2, MELO3C014222.2, MELO3C014223.2, MELO3C014224.2, MELO3C014225.2, MELO3C014226.2, MELO3C014227.2, MELO3C014228.2, MELO3C014229.2, MELO3C015503.2, MELO3C025786.2, MELO3C019809.2, MELO3C025105.2

Identifier: PWY-6457
Synonyms: (E)-cinnamoyl-CoA biosynthesis; trans-cinnamoyl-coenzyme A biosynthesis; cinnamoyl-CoA biosynthesis
Pathway class: Aromatic Compound Biosynthesis; Cinnamate Biosynthesis
Linked pathways: salicylate -> volatile benzenoid biosynthesis I (ester formation); benzoyl-CoA -> volatile benzenoid biosynthesis I (ester formation)
Evidence in the reference record: experimental
References: PMID 12502351, 12082112, 12511484, 19896942

Summary (from the reference record of this pathway):
General Background (E)-cinnamoyl-CoA and the closely related compound, 4-coumaroyl-CoA are important precursors to a number of compound classes, including phenylpropanoids, flavonoids, and volatile benzenoids in plants and polyketides in plants and bacteria [PMID 12502351, 19258320]. Members of these classes can play many roles, for instance as defense, signaling, pigment, and aroma compounds. About This Pathway Both (E)-cinnamoyl-CoA and 4-coumaroyl-CoA are derived from trans-cinnamate produced from L-phenylalanine by the activity of a phenylalanine ammonia lysase (PAL). Their only structural difference is the presence of a hydroxyl group in the 4-position on the benzene ring. If the hydroxyl group is added directly to trans-cinnamate, then 4-coumaroyl-CoA can be made without a (E)-cinnamoyl-CoA intermediate (see phenylpropanoid biosynthesis, initial reactions and phenylpropanoid biosynthesis). However, as shown in this pathway, trans-cinnamate can be also be a direct substrate for a CoA ligase. In some cases, the (E)-cinnamoyl-CoA generated by this enzyme may be used directly in secondary metabolic pathways (e.g. benzoate biosynthesis I (CoA-dependent, β-oxidative), pinobanksin biosynthesis), however, it may also be used to produce 4-coumaroyl-CoA through a late hydroxylation (e.g. curcuminoid biosynthesis). Although PAL has been well-characterized in plants since its initial discovery in 1961 [PMID 14458851], it wasn't until much later than an enzyme believed to be responsible for catalyzing the second step in this pathway was first identified in bacteria [PMID 12502351]. In plants, the first step in this pathway is often rate limiting, for example, in the production of flavonoids. Therefore, expression levels and activity levels of PAL are often highly regulated and changes are induced by different stresses (rev. in [PMID 17612622], ex. in [PMID 16456646]).
